Menaquinone biosynthesis in Monodon monoceros

Class: Quinol/quinone metabolism. Proteins placed by automatic annotation (unreviewed entries).

Member: 4-hydroxybenzoate polyprenyltransferase (EC 2.5.1.39). Genes: UBIAD1 (A0A8C6B1E9)
  menadiol + (2E,6E,10E)-geranylgeranyl diphosphate = menaquinol-4 + diphosphate [RHEA:74083]
  all-trans-decaprenyl diphosphate + 4-hydroxybenzoate = 4-hydroxy-3-(all-trans-decaprenyl)benzoate + diphosphate [RHEA:44564]
